Organism: Solanum lycopersicum
Source: MapMan bin assignment (MapMan store resource 539)

Genes assigned to this bin (1):
- LOC101253617 (DEAD-box ATP-dependent RNA helicase 57)

MapMan bin: Protein biosynthesis > ribosome biogenesis > rRNA biosynthesis > RNA helicase (ROK1)
Identifier: 17.1.1.6
Parent bin: Protein biosynthesis > ribosome biogenesis > rRNA biosynthesis
